Organism: Marchantia polymorpha
Source: MapMan bin assignment (MapMan store resource 538)

Genes assigned to this bin (2):
- mapoly0109s0041
- mapoly0022s0179

MapMan bin: Lipid metabolism > sphingolipid metabolism > sphingolipid transport > glycolipid transfer protein (GLTP)
Identifier: 5.4.4.2
Parent bin: Lipid metabolism > sphingolipid metabolism > sphingolipid transport
